A KEGG organism pathway
Organism: Tenacibaculum ovolyticum (Prokaryotes > Bacteria > Bacteroidota > Tenacibaculum)
Genes are placed on KEGG's reference pathway by orthology. The organism may not use every step.

Reactions:
(S)-3-Hydroxyhexadecanoyl-CoA <=> 3-Oxopalmitoyl-CoA. (S)-3-Hydroxyhexadecanoyl-CoA + NAD+ <=> 3-Oxopalmitoyl-CoA + NADH + H+ (R04737, EC 1.1.1.35). Catalysed by 3-hydroxyacyl-CoA dehydrogenase: PG911_03325.
3-Oxopalmitoyl-CoA <=> Tetradecanoyl-CoA + Acetyl-CoA. Tetradecanoyl-CoA + Acetyl-CoA <=> CoA + 3-Oxopalmitoyl-CoA (R03991, EC 2.3.1.16). Catalysed by acetyl-CoA acyltransferase: PG911_03320.
(S)-3-Hydroxytetradecanoyl-CoA <=> 3-Oxotetradecanoyl-CoA. (S)-3-Hydroxytetradecanoyl-CoA + NAD+ <=> 3-Oxotetradecanoyl-CoA + NADH (R04739, EC 1.1.1.35). Catalysed by 3-hydroxyacyl-CoA dehydrogenase: PG911_03325.
3-Oxotetradecanoyl-CoA <=> Lauroyl-CoA + Acetyl-CoA. Lauroyl-CoA + Acetyl-CoA <=> CoA + 3-Oxotetradecanoyl-CoA (R03858, EC 2.3.1.16). Catalysed by acetyl-CoA acyltransferase: PG911_03320.
(S)-3-Hydroxydodecanoyl-CoA <=> 3-Oxododecanoyl-CoA. (S)-3-Hydroxydodecanoyl-CoA + NAD+ <=> 3-Oxododecanoyl-CoA + NADH + H+ (R04741, EC 1.1.1.35). Catalysed by 3-hydroxyacyl-CoA dehydrogenase: PG911_03325.
3-Oxododecanoyl-CoA <=> Decanoyl-CoA + Acetyl-CoA. Decanoyl-CoA + Acetyl-CoA <=> CoA + 3-Oxododecanoyl-CoA (R04742, EC 2.3.1.16). Catalysed by acetyl-CoA acyltransferase: PG911_03320.
(S)-Hydroxydecanoyl-CoA <=> 3-Oxodecanoyl-CoA. (S)-Hydroxydecanoyl-CoA + NAD+ <=> 3-Oxodecanoyl-CoA + NADH + H+ (R04743, EC 1.1.1.35). Catalysed by 3-hydroxyacyl-CoA dehydrogenase: PG911_03325.
3-Oxodecanoyl-CoA <=> Octanoyl-CoA + Acetyl-CoA. Octanoyl-CoA + Acetyl-CoA <=> CoA + 3-Oxodecanoyl-CoA (R03778, EC 2.3.1.16). Catalysed by acetyl-CoA acyltransferase: PG911_03320.
(S)-3-Hydroxyoctanoyl-CoA <=> 3-Oxooctanoyl-CoA. (S)-3-Hydroxyoctanoyl-CoA + NAD+ <=> 3-Oxooctanoyl-CoA + NADH + H+ (R04745, EC 1.1.1.35). Catalysed by 3-hydroxyacyl-CoA dehydrogenase: PG911_03325.
3-Oxooctanoyl-CoA <=> Hexanoyl-CoA + Acetyl-CoA. Hexanoyl-CoA + Acetyl-CoA <=> CoA + 3-Oxooctanoyl-CoA (R04747, EC 2.3.1.16). Catalysed by acetyl-CoA acyltransferase: PG911_03320.
(S)-Hydroxyhexanoyl-CoA <=> 3-Oxohexanoyl-CoA. (S)-Hydroxyhexanoyl-CoA + NAD+ <=> 3-Oxohexanoyl-CoA + NADH + H+ (R04748, EC 1.1.1.35). Catalysed by 3-hydroxyacyl-CoA dehydrogenase: PG911_03325.
3-Oxohexanoyl-CoA <=> Butanoyl-CoA + Acetyl-CoA. Acetyl-CoA + Butanoyl-CoA <=> CoA + 3-Oxohexanoyl-CoA (R01177, EC 2.3.1.16, 2.3.1.9). Catalysed by acetyl-CoA C-acetyltransferase: PG911_14345; acetyl-CoA acyltransferase: PG911_03320.
(S)-3-Hydroxybutanoyl-CoA <=> Acetoacetyl-CoA. (S)-3-Hydroxybutanoyl-CoA + NAD+ <=> Acetoacetyl-CoA + NADH + H+ (R01975, EC 1.1.1.35). Catalysed by 3-hydroxyacyl-CoA dehydrogenase: PG911_03325.
Acetoacetyl-CoA <=> Acetyl-CoA. 2 Acetyl-CoA <=> CoA + Acetoacetyl-CoA (R00238, EC 2.3.1.16, 2.3.1.9). Catalysed by acetyl-CoA C-acetyltransferase: PG911_14345; acetyl-CoA acyltransferase: PG911_03320.
Hexadecanoic acid <=> Palmitoyl-CoA. ATP + Hexadecanoic acid + CoA <=> AMP + Palmitoyl-CoA + Diphosphate (R01280, EC 6.2.1.3). Catalysed by long-chain-fatty-acid---CoA ligase: PG911_08560, PG911_08565.
Glutaryl-CoA => Crotonoyl-CoA. Glutaryl-CoA + FAD <=> FADH2 + Crotonoyl-CoA + CO2 (R02487, EC 1.3.8.6). Catalysed by glutaryl-CoA dehydrogenase: PG911_00375.
Primary alcohol <=> Aldehyde. Primary alcohol + NAD+ <=> Aldehyde + NADH + H+ (R00623, EC 1.1.1.1). Catalysed by alcohol dehydrogenase: PG911_09375.
Aldehyde <=> Fatty acid. Aldehyde + NAD+ + H2O <=> Fatty acid + NADH + H+ (R00631, EC 1.2.1.3). Catalysed by aldehyde dehydrogenase (NAD+): PG911_02950.

This pathway is Fatty acid degradation - Tenacibaculum ovolyticum.
KEGG pathway tov00071
Class: Metabolism > Lipid metabolism

Modules complete in this genome:
beta-Oxidation, acyl-CoA synthesis (M00086)
